Arginine biosynthesis in Salimicrobium jeotgali MJ3

Genome GCF_001685435.2 (Bacilli); 12 of 12 orthologous groups present.

- ArgA, N-acetylglutamate synthase (COG1246; EC 2.3.1.1): AAV35_RS06015 (WP_008591313.1, 117 aa)
- ArgJ, Glutamate N-acetyltransferase (ornithine transacetylase) (COG1364; EC 2.3.1.1;EC 2.3.1.35): AAV35_RS09685 (WP_008592242.1, 405 aa)
- ArgB, N-acetylglutamate kinase (COG0548; EC 2.7.2.8): AAV35_RS09680 (WP_082409554.1, 268 aa)
- ArgC, N-acetyl-gamma-glutamylphosphate reductase (COG0002; EC 1.2.1.38): AAV35_RS09690 (WP_008592240.1, 344 aa)
- ArgD, Acetylornithine aminotransferase (COG0160; EC 2.6.1.11): AAV35_RS02890 (WP_008586857.1, 421 aa), AAV35_RS08115 (WP_008589525.1, 426 aa)
- ArgD, Acetylornithine aminotransferase (COG4992; EC 2.6.1.11;EC 2.6.1.17): AAV35_RS09415 (WP_008590132.1, 398 aa), AAV35_RS09675 (WP_008592245.1, 380 aa)
- ArgE, Acetylornithine deacetylase (COG0624; EC 3.5.1.16): AAV35_RS01365 (WP_008589158.1, 447 aa), AAV35_RS04225 (WP_008590816.1, 447 aa), AAV35_RS08295 (WP_008589455.1, 428 aa)
- CarA, Carbamoylphosphate synthase small subunit (COG0505; EC 6.3.5.5): AAV35_RS01570 (WP_008589242.1, 353 aa), AAV35_RS07465 (WP_040609306.1, 363 aa)
- CarB, Carbamoylphosphate synthase large subunit (COG0458; EC 6.3.5.5): AAV35_RS01575 (WP_008589244.1, 995 aa), AAV35_RS02545 (WP_008590696.1, 318 aa), AAV35_RS07460 (WP_008589789.1, 1067 aa)
- ArgF, Ornithine carbamoyltransferase (COG0078; EC 2.1.3.3): AAV35_RS01580 (WP_008589246.1, 315 aa)
- ArgG, Argininosuccinate synthase (COG0137; EC 6.3.4.5): AAV35_RS10155 (WP_008588483.1, 407 aa)
- ArgH, Argininosuccinate lyase (COG0165; EC 4.3.2.1): AAV35_RS10150 (WP_008588484.1, 458 aa)
